MapMan bin: Protein biosynthesis > ribosome biogenesis > large ribosomal subunit (LSU) > LSU processome > pre-60S ribosomal subunit nuclear assembly > PES-BOP1-WDR12 (PeBoW) complex > component WDR12
Species: Citrus clementina
Database: MapMan bin assignment (PLAZA 5.0)
Identifier: 17.1.2.2.1.10.3
Parent bin: Protein biosynthesis > ribosome biogenesis > large ribosomal subunit (LSU) > LSU processome > pre-60S ribosomal subunit nuclear assembly > PES-BOP1-WDR12 (PeBoW) complex

Genes assigned to this bin (1):
- LOC18038513 (ribosome biogenesis protein WDR12 homolog)
